MapMan bin: External stimuli response > virus > virus movement
Species: Sorghum bicolor
Database: MapMan bin assignment (PLAZA 5.0)
Identifier: 26.11.1
Parent bin: External stimuli response > virus
Child terms with annotated genes: External stimuli response > virus > virus movement > plasmodesmal protein (PDLP) (5)

External stimuli response > virus > virus movement > plasmodesmal protein (PDLP) (5):
- LOC110434535 (cysteine-rich repeat secretory protein 15-like)
- LOC8068618 (cysteine-rich repeat secretory protein 60)
- LOC8061512 (cysteine-rich repeat secretory protein 12)
- LOC8080592 (cysteine-rich repeat secretory protein 11)
- LOC8083325 (cysteine-rich repeat secretory protein 15)
